One subsystem of Path2Models BMID000000142256, a genome-scale metabolic model of Halovivax ruber (strain DSM 18193 / JCM 13892 / XH-70): 17 reactions and 15 genes.
The model assigns no subsystems; reactions are grouped by the KEGG pathway of their KEGG reaction, so a group may be only a fragment of its pathway. Arrows are two-way because the pipeline did not curate directions.

1. D-fructose-1,6-bisphosphate D-glyceraldehyde-3-phosphate-lyase (glycerone-phosphate-forming), EC 4.1.2.13
   D-fructofuranose 1,6-bisphosphate(4-) <=> D-glyceraldehyde 3-phosphate + glycerone phosphate  (intracellular)
   Genes: HALRU_RS03420 [Halru_0710] or HALRU_RS11185 [Halru_2303]

2. 2-dehydro-3-deoxy-D-gluconate-6-phosphate D-glyceraldehyde-3-phosphate-lyase, EC 4.1.2.-, 4.1.2.14
   pyruvate + D-glyceraldehyde 3-phosphate <=> 2-dehydro-3-deoxy-6-phosphonato-D-gluconate(3-)  (intracellular)
   Genes: HALRU_RS08975 [Halru_1853]

3. ATP:2-dehydro-3-deoxy-D-gluconate 6-phosphotransferase, EC 2.7.1.45
   H(+) + 2-dehydro-3-deoxy-6-phosphonato-D-gluconate(3-) + ADP <=> ATP + 2-dehydro-3-deoxy-D-gluconate  (intracellular)
   Genes: kdgK1 [Halru_0502]

4. 2-deoxy-D-ribose-5-phosphate acetaldehyde-lyase (D-glyceraldehyde-3-phosphate-forming), EC 4.1.2.4
   D-glyceraldehyde 3-phosphate + acetaldehyde <=> 2-deoxy-D-ribofuranose 5-phosphate(2-)  (intracellular)
   Genes: deoC [Halru_0815] or deoC [Halru_2970]

5. R02750, EC 2.7.1.15
   H(+) + 2-deoxy-D-ribofuranose 5-phosphate(2-) + ADP <=> ATP + Deoxyribose  (intracellular)
   Genes: HALRU_RS03940 [Halru_0817]

6. D-Fructose-1,6-bisphosphate 1-phosphohydrolase, EC 3.1.3.11
   H2O + D-fructofuranose 1,6-bisphosphate(4-) <=> beta-D-fructofuranose 6-phosphate(2-) + phosphate  (intracellular)
   Genes: HALRU_RS03425 [Halru_0711] or HALRU_RS03445 [Halru_0715] or HALRU_RS14375 [Halru_2961]

7. alpha-D-Glucose 6-phosphate ketol-isomerase, EC 5.3.1.9
   beta-D-fructofuranose 6-phosphate(2-) <=> alpha-D-glucose 6-phosphate(2-)  (intracellular)
   Genes: HALRU_RS00435 [Halru_0093]

8. alpha-D-Glucose 6-phosphate ketol-isomerase, EC 5.1.3.15, 5.3.1.9
   alpha-D-glucose 6-phosphate(2-) <=> beta-D-glucose 6-phosphate(2-)  (intracellular)
   Genes: HALRU_RS00435 [Halru_0093]

9. ADP:D-fructose-6-phosphate 1-phosphotransferase, EC 2.7.1.146
   H(+) + AMP + D-fructofuranose 1,6-bisphosphate(4-) <=> ADP + beta-D-fructofuranose 6-phosphate(2-)  (intracellular)
   Genes: HALRU_RS03445 [Halru_0715] or HALRU_RS14375 [Halru_2961] or HALRU_RS03425 [Halru_0711]

10. ATP:D-fructose-6-phosphate 1-phosphotransferase, EC 2.7.1.11
   H(+) + D-fructofuranose 1,6-bisphosphate(4-) + ADP <=> ATP + beta-D-fructofuranose 6-phosphate(2-)  (intracellular)
   Genes: HALRU_RS03425 [Halru_0711] or HALRU_RS03445 [Halru_0715] or HALRU_RS14375 [Halru_2961]

11. ATP:D-ribose-5-phosphate diphosphotransferase, EC 2.7.6.1
   H(+) + AMP + 5-phosphoribosyl diphosphate <=> ATP + D-ribose 5-phosphate  (intracellular)
   Genes: HALRU_RS15365 [Halru_3160]

12. ATP:D-ribose 5-phosphotransferase, EC 2.7.1.15
   H(+) + ADP + D-ribose 5-phosphate <=> ATP + beta-D-ribose  (intracellular)
   Genes: HALRU_RS03940 [Halru_0817]

13. D-ribose-5-phosphate aldose-ketose-isomerase, EC 5.3.1.20, 5.3.1.6
   D-ribulose 5-phosphate(2-) <=> D-ribose 5-phosphate  (intracellular)
   Genes: rpiA [Halru_0023]

14. D-Ribose 1,5-phosphomutase, EC 5.4.2.2, 5.4.2.7
   alpha-D-ribose 1-phosphate(2-) <=> D-ribose 5-phosphate  (intracellular)
   Genes: glmM [Halru_3163]

15. 6-phospho-D-gluconate:NADP+ 2-oxidoreductase (decarboxylating), EC 1.1.1.-, 1.1.1.44
   CO(2) + D-ribulose 5-phosphate(2-) + NADPH <=> 6-phosphonatooxy-D-gluconate + NADP(+)  (intracellular)
   Genes: gnd [Halru_0539]

16. D-gluconate:NADP+ 2-oxidoreductase, EC 1.1.1.215
   H(+) + 2-dehydro-D-gluconate + NADPH <=> D-gluconate + NADP(+)  (intracellular)
   Genes: HALRU_RS02175 [Halru_0456]

17. D-Gluconate:(acceptor) 2-oxidoreductase, EC 1.1.99.3
   H(+) + D-gluconate + FAD <=> H(+) + FADH2 + 2-dehydro-D-gluconate  (intracellular)
   Genes: HALRU_RS02175 [Halru_0456]

Genes: HALRU_RS03420, HALRU_RS11185, HALRU_RS03425, HALRU_RS03445, HALRU_RS14375, HALRU_RS00435, HALRU_RS08975, HALRU_RS03940, deoC, HALRU_RS15365, rpiA, gnd, kdgK1, HALRU_RS02175, glmM

Subsystem: Pentose phosphate pathway